One subsystem of 293424.6 (emmamglass/bacterialvaginosis_interactions), a genome-scale metabolic model of uncultured Gardnerella sp.: 9 reactions and 6 genes.
The model file names no subsystems; reactions are grouped by the subsystem or pathway that their identifiers have in BiGG, VMH, KEGG or MetaCyc, so a group may be only a fragment of its pathway.
The model names genes by KEGG entries, such as gva:HMPREF0424_0360. These are probably homologs, not this organism's own genes.

1. Hydroxymethylglutaryl-Coa Reductase, EC 1.1.1.88
   Mevalonic acid + 2 NAD + CoA <=> HMG-CoA + 2 NADH + 2 H+  (cytosol)
   Genes: gva:HMPREF0424_0360

2. (E)-4-hydroxy-3-methylbut-2-en-1-yl diphosphate reductase, EC 1.17.1.2
   1-Hydroxy-2-methyl-2-butenyl 4-diphosphate + NADH + H+ => H2O + NAD + DMAPP  (cytosol)
   Genes: mtho:MOTHE_c13140

3. Isopentenylpyrophosphate Isomerase, EC 5.3.3.2
   Isopentenyldiphosphate <=> DMAPP  (cytosol)
   Genes: gva:HMPREF0424_0314

4. (2E,6E)-farnesyl diphosphate synthetase, EC 2.5.1.1
   Isopentenyldiphosphate + DMAPP => PPi + H+ + Geranyldiphosphate  (cytosol)
   Genes: gva:HMPREF0424_0690

5. (2E,6E)-farnesyl diphosphate synthase, EC 2.5.1.10
   Geranyldiphosphate + Isopentenyldiphosphate => Farnesyldiphosphate + PPi + H+  (cytosol)
   Genes: gva:HMPREF0424_0690

6. Trans,Trans-Farnesyl-Diphosphate:Isopentenyl-Diphosphate Farnesyltranstransferase, EC 2.5.1.29
   Isopentenyldiphosphate + Farnesyldiphosphate => Geranylgeranyl diphosphate + PPi + H+  (cytosol)
   Genes: gva:HMPREF0424_0690

7. (E)-4-hydroxy-3-methylbut-2-en-1-yl diphosphate reductase, EC 1.17.1.2
   NADPH + H+ + 1-Hydroxy-2-methyl-2-butenyl 4-diphosphate => H2O + NADP + Isopentenyldiphosphate  (cytosol)
   Genes: mtho:MOTHE_c13140

8. Di-Trans,Poly-Cis-Decaprenyl-Diphosphate:Isopentenyl-Diphosphate, EC 2.5.1.31
   trans,trans,cis-Geranylgeranyl diphosphate + 7 Isopentenyldiphosphate => 7 PPi + 7 H+ + Bactoprenyl diphosphate  (cytosol)
   Genes: gvg:HMPREF0421_20508

9. Atp:(R)-5-Diphosphomevalonate Carboxy-Lyase (Adding Atp; Isopentenyl-Diphosphate-Forming), EC 4.1.1.33
   5-diphosphomevalonate + ATP => Isopentenyldiphosphate + ADP + Phosphate + CO2  (cytosol)
   Genes: gva:HMPREF0424_0313

Subsystem: Terpenoid backbone biosynthesis